# Arginine biosynthesis - Cronobacter muytjensii
KEGG pathway cmw00220
Organism: Cronobacter muytjensii (Prokaryotes > Bacteria > Enterobacteria > Cronobacter)
Derived from the reference map by orthology, which does not show that the pathway is active here.
Class: Metabolism > Amino acid metabolism

Ornithine biosynthesis, glutamate => ornithine (module M00028, complete in this genome):
Step 1: L-Glutamate => N-Acetyl-L-glutamate. Acetyl-CoA + L-Glutamate <=> CoA + N-Acetyl-L-glutamate (R00259, EC 2.3.1.1). Catalysed by amino-acid N-acetyltransferase: AFK63_02605.
Step 2: N-Acetyl-L-glutamate => N-Acetyl-L-glutamate 5-phosphate. ATP + N-Acetyl-L-glutamate <=> ADP + N-Acetyl-L-glutamate 5-phosphate (R02649, EC 2.7.2.8). Catalysed by acetylglutamate kinase: AFK63_17545.
Step 3: N-Acetyl-L-glutamate 5-phosphate => N-Acetyl-L-glutamate 5-semialdehyde. N-Acetyl-L-glutamate 5-semialdehyde + Orthophosphate + NADP+ <=> N-Acetyl-L-glutamate 5-phosphate + NADPH + H+ (R03443, EC 1.2.1.38). Catalysed by N-acetyl-gamma-glutamyl-phosphate reductase: AFK63_17550.
Step 4: N-Acetyl-L-glutamate 5-semialdehyde => N-Acetylornithine. N-Acetylornithine + 2-Oxoglutarate <=> N-Acetyl-L-glutamate 5-semialdehyde + L-Glutamate (R02283, EC 2.6.1.11). Catalysed by acetylornithine/N-succinyldiaminopimelate aminotransferase: argD (AFK63_00240).
Step 5: N-Acetylornithine => L-Ornithine. N-Acetylornithine + H2O <=> Acetate + L-Ornithine (R00669, EC 3.5.1.16). Catalysed by acetylornithine deacetylase: AFK63_17555.

Arginine biosynthesis, ornithine => arginine (module M00844, complete in this genome):
Step 1: Carbamoyl phosphate + L-Ornithine => L-Citrulline. Carbamoyl phosphate + L-Ornithine <=> Orthophosphate + L-Citrulline (R01398, EC 2.1.3.3). Catalysed by ornithine carbamoyltransferase: AFK63_15960, AFK63_15980.
Step 2: L-Citrulline + L-Aspartate => N-(L-Arginino)succinate. ATP + L-Citrulline + L-Aspartate <=> AMP + Diphosphate + N-(L-Arginino)succinate (R01954, EC 6.3.4.5). Catalysed by argininosuccinate synthase: AFK63_17540.
Step 3: N-(L-Arginino)succinate => L-Arginine + Fumarate. N-(L-Arginino)succinate <=> Fumarate + L-Arginine (R01086, EC 4.3.2.1). Catalysed by argininosuccinate lyase: AFK63_17535.

Ornithine-ammonia cycle (module M00978, partly present):
Step 1: Ammonia => L-Glutamine. ATP + L-Glutamate + Ammonia <=> ADP + Orthophosphate + L-Glutamine (R00253, EC 6.3.1.2). Catalysed by glutamine synthetase: glnA (AFK63_18710).
Step 2: L-Glutamine => Carbamoyl phosphate. 2 ATP + L-Glutamine + HCO3- + H2O <=> 2 ADP + Orthophosphate + L-Glutamate + Carbamoyl phosphate (R00575, EC 6.3.5.5). Catalysed by carbamoyl-phosphate synthase large subunit: carB (AFK63_15210); carbamoyl-phosphate synthase small subunit: AFK63_15215.
Step 3: Carbamoyl phosphate => L-Citrulline. Reaction R01398 (AFK63_15960, AFK63_15980), as in step 1 of module M00844.
Step 4: L-Citrulline => N-(L-Arginino)succinate. Reaction R01954 (AFK63_17540), as in step 2 of module M00844.
Step 5: N-(L-Arginino)succinate => L-Arginine. Reaction R01086 (AFK63_17535), as in step 3 of module M00844.
Step 6: L-Arginine => CO2 + Ammonia. Reaction R13308. No gene is listed for this step.

Further reactions:
- N-Acetyl-L-citrulline => L-Citrulline. N-Acetyl-L-citrulline + H2O <=> Acetate + L-Citrulline (R09107, EC 3.5.1.16). Catalysed by acetylornithine deacetylase: AFK63_17555.
- Ammonia <=> Carbamoyl phosphate. ATP + Ammonia + HCO3- <=> ADP + Carbamoyl phosphate + H2O (R00150, EC 2.7.2.2). Catalysed by carbamate kinase: AFK63_15975.
- L-Arginine <=> L-Citrulline. L-Arginine + H2O <=> L-Citrulline + Ammonia (R00552, EC 3.5.3.6). Catalysed by arginine deiminase: AFK63_15970.
- L-Glutamine => Ammonia. L-Glutamine + H2O <=> L-Glutamate + Ammonia (R00256, EC 3.5.1.2, 6.3.5.5). Catalysed by glutaminase: AFK63_08690; carbamoyl-phosphate synthase large subunit: carB; carbamoyl-phosphate synthase small subunit: AFK63_15215.
- Urea <=> Urea-1-carboxylate. ATP + Urea + HCO3- <=> ADP + Orthophosphate + Urea-1-carboxylate (R00774, EC 6.3.4.6). Catalysed by urea/guanidine carboxylase: AFK63_08595, AFK63_19335.
- Urea-1-carboxylate => CO2. Urea-1-carboxylate + H2O <=> 2 CO2 + 2 Ammonia (R00005, EC 3.5.1.54). Catalysed by allophanate hydrolase: AFK63_08590.
- 2-Oxoglutarate => L-Glutamate. L-Alanine + 2-Oxoglutarate <=> Pyruvate + L-Glutamate (R00258, EC 2.6.1.2). Catalysed by alanine-synthesizing transaminase: AFK63_04600.
- 2-Oxoglutarate => L-Glutamate. L-Aspartate + 2-Oxoglutarate <=> Oxaloacetate + L-Glutamate (R00355, EC 2.6.1.1). Catalysed by aspartate aminotransferase: AFK63_11535.

Compounds on the reference map, across all species:
CO2; Ammonia; L-Glutamate; 2-Oxoglutarate; L-Aspartate; L-Arginine; L-Glutamine; L-Ornithine; Urea; Fumarate; Carbamoyl phosphate; L-Citrulline; N-Acetylornithine; N-Acetyl-L-glutamate; Urea-1-carboxylate; N-Acetyl-L-glutamate 5-semialdehyde; N-(L-Arginino)succinate; N-Acetyl-L-glutamate 5-phosphate; N-Acetyl-L-citrulline; LysW-L-glutamate; LysW-L-glutamyl 5-phosphate; LysW-L-glutamate 5-semialdehyde; LysW-L-ornithine

Modules complete in this genome:
- Ornithine biosynthesis, glutamate => ornithine (M00028)
- Arginine biosynthesis, ornithine => arginine (M00844)

Related pathways:
- Citrate cycle (TCA cycle); Pyrimidine metabolism; Alanine, aspartate and glutamate metabolism; Arginine and proline metabolism; D-Amino acid metabolism; Nitrogen metabolism
